A KEGG organism pathway
Organism: Manis javanica (Malayan pangolin) (Eukaryotes > Animals > Mammals > Pholidota)
Projected from a reference pathway through KEGG orthologs, so not all of it need apply to this organism.

## Interactions and regulation (reference wiring, genes placed by orthology)
* Key: -> activation, -| inhibition, => induced expression, =| repressed expression, --- binding, -+- dissociation, ..> indirect effect, -/- lost interaction, ... state change.
* LAMC3 group (LAMC3, LAMB4, LAMA2, LAMA1, LAMA5, LAMA3, LAMA4, LAMB1, LAMB2, LAMB3, LAMC1, LAMC2) -> the complex of ITGB1/118970953 [ITGB1] + ITGA3
* VCAM1 -> the complex of ITGA9 + ITGB1/118970953 [ITGB1]
* FN1 -> the complex of ITGB1/118970953 [ITGB1] + ITGA5
* FN1 -> the complex of ITGAV + ITGB1/118970953 [ITGB1]
* COL1A1 group (COL1A1, COL1A2, COL2A1, COL4A1, COL4A6, COL4A4, COL4A3, COL4A2, COL4A5, COL6A6, COL6A3, COL6A1, COL6A2, COL9A3, COL9A2, COL9A1, 108402426 [COL6A]) -> the complex of ITGB1/118970953 [ITGB1] + ITGA1
* LAMC3 group -> the complex of ITGB1/118970953 [ITGB1] + ITGA1
* COL1A1 group -> the complex of ITGA2 + ITGB1/118970953 [ITGB1]
* LAMC3 group -> the complex of ITGA2 + ITGB1/118970953 [ITGB1]
* CHAD -> the complex of ITGA2 + ITGB1/118970953 [ITGB1]
* RELN -> the complex of ITGB1/118970953 [ITGB1] + ITGA3
* THBS4 group (THBS4, COMP, THBS2, THBS3, THBS1) -> the complex of ITGB1/118970953 [ITGB1] + ITGA3
* LAMC3 group -> the complex of ITGB1/118970953 [ITGB1] + ITGA6
* SPP1 -> the complex of ITGA9 + ITGB1/118970953 [ITGB1]
* TNXB group (TNXB, TNN, TNR, TNC) -> the complex of ITGA9 + ITGB1/118970953 [ITGB1]
* VCAM1 -> the complex of ITGB1/118970953 [ITGB1] + ITGA4
* MADCAM1 -> the complex of ITGB1/118970953 [ITGB1] + ITGA4
* CDH1 -> the complex of ITGAE + ITGB7
* ICAM2/ICAM3/108397119 [ICAM1] -> the complex of ITGAL + ITGB2
* C3 -> the complex of ITGAM + ITGB2
* 108397119 [ICAM1] -> the complex of ITGAM + ITGB2
* FGB/FGG -> the complex of ITGAM + ITGB2
* FN1 -> the complex of ITGA8 + ITGB1/118970953 [ITGB1]
* VTN -> the complex of ITGA8 + ITGB1/118970953 [ITGB1]
* TNXB group -> the complex of ITGA8 + ITGB1/118970953 [ITGB1]
* FBN1 -> the complex of ITGB1/118970953 [ITGB1] + ITGA5
* SPP1 -> the complex of ITGB1/118970953 [ITGB1] + ITGA5
* THBS4 group -> the complex of ITGB1/118970953 [ITGB1] + ITGA5
* SPP1 -> the complex of ITGAV + ITGB1/118970953 [ITGB1]
* VTN -> the complex of ITGAV + ITGB1/118970953 [ITGB1]
* VTN -> the complex of ITGAV + ITGB3
* FN1 -> the complex of ITGAV + ITGB3
* VWF -> the complex of ITGAV + ITGB3
* SPP1 -> the complex of ITGAV + ITGB3
* COL1A1 group -> the complex of ITGA10 + ITGB1/118970953 [ITGB1]
* COL1A1 group -> the complex of ITGA11 + ITGB1/118970953 [ITGB1]
* LAMC3 group -> the complex of ITGB1/118970953 [ITGB1] + ITGA7
* LAMC3 group -> the complex of ITGA6 + ITGB4
* FN1 -> the complex of ITGA4 + ITGB7
* FN1 -> the complex of ITGB1/118970953 [ITGB1] + ITGA4
* SPP1 -> the complex of ITGB1/118970953 [ITGB1] + ITGA4
* THBS4 group -> the complex of ITGB1/118970953 [ITGB1] + ITGA4
* MADCAM1 -> the complex of ITGA4 + ITGB7
* VCAM1 -> the complex of ITGA4 + ITGB7
* C3 -> the complex of 108403647 [ITGAX] + ITGB2
* 108397119 [ICAM1] -> the complex of 108403647 [ITGAX] + ITGB2
* FGB/FGG -> the complex of 108403647 [ITGAX] + ITGB2
* ICAM3 -> the complex of ITGAD + ITGB2
* VCAM1 -> the complex of ITGAD + ITGB2
* FGB/FGG -> the complex of ITGAD + ITGB2
* the complex of NPNT + FREM1/FREM2 + FRAS1 -> the complex of ITGA8 + ITGB1/118970953 [ITGB1]
* FN1 -> the complex of ITGA2B + ITGB3
* VWF -> the complex of ITGA2B + ITGB3
* THBS4 group -> the complex of ITGA2B + ITGB3
* FGB/FGG -> the complex of ITGA2B + ITGB3
* THBS4 group -> the complex of ITGAV + ITGB3
* VTN -> the complex of ITGAV + ITGB5
* IBSP -> the complex of ITGAV + ITGB5
* SPP1 -> the complex of ITGAV + ITGB5
* DMP1 -> the complex of ITGAV + ITGB3
* FGB/FGG -> the complex of ITGAV + ITGB3
* TGFB1 -> the complex of ITGAV + ITGB5
* SPP1 -> the complex of ITGA4 + ITGB7
* FN1 -> the complex of ITGAD + ITGB2
* VTN -> the complex of ITGA2B + ITGB3
* FN1 -> the complex of ITGB6 + ITGAV
* TNXB group -> the complex of ITGB6 + ITGAV
* FN1 -> the complex of ITGB8 + ITGAV
* TGFB1 -> the complex of ITGB6 + ITGAV
* TGFB1 -> the complex of ITGB8 + ITGAV
* CHAD group (LAMC3, CHAD, COL1A1, COL1A2, COL2A1, COL4A1, COL4A6, COL4A4, COL4A3, COL4A2, COL4A5, COL6A6, COL6A3, COL6A1, COL6A2, COL9A3, COL9A2, COL9A1, THBS4, COMP, THBS2, THBS3, FREM1, FREM2, DMP1, FBN1, FGB, FGG, LAMB4, FN1, NPNT, LAMA2, LAMA1, TNXB, TNN, TNR, TNC, IBSP, ICAM2, ICAM3, LAMA5, LAMA3, LAMA4, LAMB1, LAMB2, LAMB3, LAMC1, LAMC2, RELN, SPP1, TGFB1, THBS1, C3, VCAM1, VTN, VWF, FRAS1, MADCAM1, CDH1, 108402426 [COL6A], 108397119 [ICAM1]) -> the complex of ITGB1 group (ITGB1, ITGB2, ITGB3, ITGB4, ITGB5, ITGB6, ITGB7, ITGB8, 118970953 [ITGB1]) + ITGA11 group (ITGA11, ITGA6, ITGA1, ITGA2, ITGA2B, ITGA3, ITGA4, ITGA5, ITGA7, ITGA9, ITGAD, ITGAE, ITGAL, ITGAM, ITGAV, ITGA10, ITGA8, 108403647 [ITGAX])
* the complex of ITGB1 group + ITGA11 group -> FLNA group (FLNA, FLNB, 118967041 [FLNA], 118969555 [FLNB]); TLN1/TLN2; VCL; PXN; ACTN1/ACTN4; FERMT2/FERMT1/FERMT3; the complex of PARVA/PARVB/PARVG + LIMS1/LIMS2 + ILK; PTK2; SRC
* PXN -> ACTB/ACTG1
* VCL -> ACTB/ACTG1
* TLN1/TLN2 -> ACTB/ACTG1
* FLNA group -> ACTB/ACTG1
* the complex of PARVA/PARVB/PARVG + LIMS1/LIMS2 + ILK -> ACTB/ACTG1; ARHGEF6
* ARHGEF6 -> RAC1/RAC2; CDC42
* CDC42 -> ACTB/ACTG1 (indirect effect)
* RAC1/RAC2 -> ACTB/ACTG1 (indirect effect)
* ACTN1/ACTN4 -> ACTB/ACTG1
* SRC -> PIK3R2 group (PIK3R2, PIK3R1, PIK3R3, PIK3CD, PIK3CB, PIK3CA)
* PIK3R2 group -> AKT2/AKT3/AKT1 (indirect effect)
* AKT2/AKT3/AKT1 -> MTOR (phosphorylation)
* PTK2 -> PIK3R2 group
* ILK -| GSK3B (phosphorylation)
* ILK -> AKT2/AKT3/AKT1 (phosphorylation)
* GSK3B -| CTNNB1 (phosphorylation)
* CTNNB1 -> CCND1/CCND2/CCND3 (indirect effect)
* EGF group (EGF, VEGFD, VEGFC, HGF, IGF1, PDGFA, PDGFB, PGF, PDGFD, PDGFC, VEGFA, VEGFB) -> EGFR group (EGFR, ERBB2, FLT1, FLT4, IGF1R, KDR, MET, PDGFRA, PDGFRB, 108406292 [EGFR])
* EGFR group --- NCK2
* NCK2 --- LIMS1/LIMS2

## Genes
* PIK3CD (108390365): phosphatidylinositol 4,5-bisphosphate 3-kinase catalytic subunit delta isoform isoform X1 [K00922; EC 2.7.1.153]
* PIK3CB (108400388): phosphatidylinositol 4,5-bisphosphate 3-kinase catalytic subunit beta isoform isoform X3 [K00922; EC 2.7.1.153]
* PIK3CA (108406544): phosphatidylinositol 4,5-bisphosphate 3-kinase catalytic subunit alpha isoform [K00922; EC 2.7.1.153]
* CTNNB1 (108387548): catenin beta-1 [K02105]
* PIK3R2 (108383561): phosphatidylinositol 3-kinase regulatory subunit beta [K02649]
* PIK3R1 (108390475): phosphatidylinositol 3-kinase regulatory subunit alpha isoform X2 [K02649]
* PIK3R3 (108395975): phosphatidylinositol 3-kinase regulatory subunit gamma isoform X2 [K02649]
* GSK3B (108389003): glycogen synthase kinase-3 beta isoform X1 [K03083; EC 2.7.11.26]
* VWF (108404459): von Willebrand factor isoform X1 [K03900]
* FGB (108406293): fibrinogen beta chain isoform X1 [K03904]
* FGG (108406307): fibrinogen gamma chain [K03905]
* C3 (108401780): complement C3 [K03990]
* EGF (108408073): LOW QUALITY PROTEIN: pro-epidermal growth factor [K04357]
* PDGFA (118970652): platelet-derived growth factor subunit A isoform X1 [K04359]
* EGFR (108397962): epidermal growth factor receptor isoform X6 [K04361; EC 2.7.10.1]
* 108406292: epidermal growth factor receptor [K04361; EC 2.7.10.1]
* PDGFRA (108385741): platelet-derived growth factor receptor alpha [K04363; EC 2.7.10.1]
* RAC1 (108407595): ras-related C3 botulinum toxin substrate 1 isoform X1 [K04392]
* CDC42 (108391531): cell division control protein 42 homolog isoform X1 [K04393]
* FLNA (108387997): filamin-A isoform X2 [K04437]
* 118967041: filamin-A isoform X1 [K04437]
* AKT2 (108390484): RAC-beta serine/threonine-protein kinase isoform X1 [K04456; EC 2.7.11.1]
* AKT3 (108393746): RAC-gamma serine/threonine-protein kinase isoform X2 [K04456; EC 2.7.11.1]
* AKT1 (108397433): RAC-alpha serine/threonine-protein kinase [K04456; EC 2.7.11.1]
* CCND1 (108388480): G1/S-specific cyclin-D1 [K04503]
* THBS4 (108390191): thrombospondin-4 isoform X1 [K04659]
* COMP (108406027): cartilage oligomeric matrix protein [K04659]
* THBS2 (108406777): thrombospondin-2 isoform X1 [K04659]
* THBS3 (108407292): thrombospondin-3 isoform X1 [K04659]
* ERBB2 (108390012): receptor tyrosine-protein kinase erbB-2 isoform X1 [K05083; EC 2.7.10.1]
* IGF1R (108403280): insulin-like growth factor 1 receptor isoform X1 [K05087; EC 2.7.10.1]
* PDGFRB (108385397): platelet-derived growth factor receptor beta isoform X1 [K05089; EC 2.7.10.1]
* FLT1 (108385338): vascular endothelial growth factor receptor 1 isoform X1 [K05096; EC 2.7.10.1]
* FLT4 (108408755): vascular endothelial growth factor receptor 3 isoform X1 [K05097; EC 2.7.10.1]
* KDR (108400781): vascular endothelial growth factor receptor 2 isoform X6 [K05098; EC 2.7.10.1]
* MET (108399322): hepatocyte growth factor receptor isoform X1 [K05099; EC 2.7.10.1]
* VEGFA (108407135): vascular endothelial growth factor A, long form [K05448]
* VEGFD (108384371): vascular endothelial growth factor D [K05449]
* VEGFC (108391501): vascular endothelial growth factor C isoform X2 [K05449]
* PDGFD (108390154): platelet-derived growth factor D isoform X3 [K05450]
* PDGFC (108393368): platelet-derived growth factor C isoform X5 [K05450]
* IGF1 (108410340): insulin-like growth factor 1 isoform X2 [K05459]
* HGF (108399212): hepatocyte growth factor isoform X1 [K05460]
* LAMC1 (108410039): laminin subunit gamma-1 [K05635]
* LAMB1 (108404581): laminin subunit beta-1 [K05636]
* LAMA2 (108397227): laminin subunit alpha-2 isoform X1 [K05637]
* LAMA1 (108400452): laminin subunit alpha-1 isoform X1 [K05637]
* CDH1 (108404941): cadherin-1 isoform X1 [K05689]
* ACTB (108399416): actin, cytoplasmic 1 [K05692]
* ACTG1 (108409874): actin, cytoplasmic 2 [K05692]
* ACTN1 (108391826): alpha-actinin-1 isoform X3 [K05699]
* ACTN4 (108399501): alpha-actinin-4 isoform X8 [K05699]
* VCL (108398761): vinculin isoform X1 [K05700]
* SRC (108401592): proto-oncogene tyrosine-protein kinase Src isoform X1 [K05704; EC 2.7.10.2]
* FN1 (108407058): fibronectin isoform X1 [K05717]
* ITGAL (108399261): integrin alpha-L isoform X1 [K05718]
* ITGB1 (108397161): integrin beta-1 isoform X1 [K05719]
* 118970953: integrin beta-1-like [K05719]
* PTK2 (108394624): focal adhesion kinase 1 isoform X1 [K05725; EC 2.7.10.2]
* ARHGEF6 (108410087): rho guanine nucleotide exchange factor 6 isoform X1 [K05729]
* PXN (108397691): paxillin isoform X1 [K05760]
* COL1A1 (108385124): collagen alpha-1(I) chain [K06236]
* COL1A2 (108398405): collagen alpha-2(I) chain [K06236]
* COL4A1 (108391617): collagen alpha-1(IV) chain [K06237]
* COL4A6 (108395182): collagen alpha-6(IV) chain isoform X1 [K06237]
* COL4A4 (108397219): collagen alpha-4(IV) chain [K06237]
* COL4A3 (108397237): collagen alpha-3(IV) chain [K06237]
* COL4A2 (108401312): collagen alpha-2(IV) chain [K06237]
* COL4A5 (108406100): collagen alpha-5(IV) chain [K06237]
* 108402426: LOW QUALITY PROTEIN: collagen alpha-5(VI) chain-like [K06238]
* COL6A6 (108406673): collagen alpha-6(VI) chain isoform X1 [K06238]
* COL6A3 (108406785): collagen alpha-3(VI) chain isoform X1 [K06238]
* COL6A1 (108409560): collagen alpha-1(VI) chain [K06238]
* COL6A2 (108409564): collagen alpha-2(VI) chain [K06238]
* LAMA5 (108399156): laminin subunit alpha-5 isoform X1 [K06240]
* LAMA3 (108401680): laminin subunit alpha-3 isoform X1 [K06240]
* LAMA4 (108399832): laminin subunit alpha-4 isoform X1 [K06241]
* LAMB2 (108383249): laminin subunit beta-2 [K06243]
* LAMB3 (108396752): laminin subunit beta-3 [K06244]
* LAMB4 (108392348): laminin subunit beta-4 isoform X1 [K06245]
* LAMC2 (108410040): laminin subunit gamma-2 [K06246]
* LAMC3 (108408192): laminin subunit gamma-3 [K06247]
* CHAD (108384403): chondroadherin [K06248]
* RELN (108407456): reelin isoform X2 [K06249; EC 3.4.21.-]
* SPP1 (108401269): osteopontin isoform X2 [K06250]
* VTN (108396937): vitronectin [K06251]
* TNXB (108393998): tenascin-X isoform X1 [K06252]
* TNN (108394272): tenascin-N isoform X1 [K06252]
* TNR (108394274): tenascin-R isoform X3 [K06252]
* TNC (108401015): tenascin isoform X2 [K06252]
* IBSP (108401268): integrin-binding sialoprotein [K06253]
* TLN1 (108406886): talin-1 isoform X1 [K06271]
* TLN2 (108408578): talin-2 isoform X1 [K06271]
* ILK (108384232): scaffold protein ILK [K06272; EC 2.7.11.1]
* PARVA (108390853): alpha-parvin isoform X1 [K06275]
* PARVB (108403218): beta-parvin isoform X1 [K06275]
* PARVG (108403219): gamma-parvin isoform X1 [K06275]
* ITGAM (108400695): integrin alpha-M [K06461]
* 108403647: integrin alpha X [K06462]
* ITGB2 (108388833): integrin beta-2 [K06464]
* ITGA2B (108410024): integrin alpha-IIb isoform X1 [K06476]
* ITGA1 (108400786): integrin alpha-1 isoform X2 [K06480]
* ITGA2 (108386296): integrin alpha-2 isoform X1 [K06481]
* ITGA3 (108385122): integrin alpha-3 [K06482]
* ITGA4 (108408834): integrin alpha-4 isoform X1 [K06483]
* ITGA5 (108408507): integrin alpha-5 isoform X1 [K06484]
* ITGA6 (108405577): integrin alpha-6 isoform X1 [K06485]
* ICAM3 (108397115): intercellular adhesion molecule 3 isoform X1 [K06486]
* ITGAV (108396573): integrin alpha-V isoform X1 [K06487]
* 108397119: intercellular adhesion molecule 1-like isoform X1 [K06490]
* ITGB3 (108401068): integrin beta-3 isoform X1 [K06493]
* ICAM2 (108403390): intercellular adhesion molecule 2 [K06523]
* ITGAE (108404158): integrin alpha-E isoform X1 [K06524]
* ITGB4 (108400639): integrin beta-4 [K06525]
* VCAM1 (108386627): vascular cell adhesion protein 1 [K06527]
* ITGA7 (108395928): integrin alpha-7 isoform X1 [K06583]
* ITGA8 (108396731): integrin alpha-8 isoform X1 [K06584]
* ITGA9 (108393230): integrin alpha-9 [K06585]
* ITGA10 (108400389): integrin alpha-10 isoform X3 [K06586]
* ITGA11 (108401199): integrin alpha-11 [K06587]
* ITGB5 (108410150): integrin beta-5 isoform X1 [K06588]
* ITGB6 (108390684): integrin beta-6 [K06589]
* ITGB7 (108405384): integrin beta-7 isoform X2 [K06590]
* ITGB8 (108391499): integrin beta-8 isoform X1 [K06591]
* ITGAD (108403645): integrin alpha-D isoform X3 [K06594]
* MADCAM1 (108391743): mucosal addressin cell adhesion molecule 1 isoform X1 [K06779]
* NPNT (108405387): nephronectin isoform X1 [K06824]
* FBN1 (108409610): fibrillin-1 isoform X2 [K06825]
* MTOR (108390746): serine/threonine-protein kinase mTOR isoform X1 [K07203; EC 2.7.11.1]
* RAC2 (108392664): ras-related C3 botulinum toxin substrate 2 isoform X1 [K07860]
* COL9A3 (108399163): collagen alpha-3(IX) chain [K08131]
* COL9A2 (108404568): collagen alpha-2(IX) chain [K08131]
* COL9A1 (108408944): collagen alpha-1(IX) chain [K08131]
* CCND2 (108403976): G1/S-specific cyclin-D2 [K10151]
* CCND3 (108405335): G1/S-specific cyclin-D3 isoform X1 [K10152]
* TGFB1 (108383720): transforming growth factor beta-1 proprotein isoform X1 [K13375]
* THBS1 (108400147): thrombospondin-1 isoform X1 [K16857]
* VEGFB (108407564): vascular endothelial growth factor B isoform X1 [K16858]
* PGF (108399226): placenta growth factor isoform X1 [K16859]
* FERMT1 (108401346): fermitin family homolog 1 isoform X1 [K17082]
* FERMT2 (108398284): kindlin 2 [K17083]
* FERMT3 (108407585): fermitin family homolog 3 [K17084]
* PDGFB (108397360): platelet-derived growth factor subunit B isoform X1 [K17386]
* COL2A1 (108392454): collagen alpha-1(II) chain isoform X1 [K19719]
* NCK2 (108402802): cytoplasmic protein NCK2 [K19862]
* DMP1 (108401266): dentin matrix acidic phosphoprotein 1 [K23328]
* LIMS1 (108409722): LIM and senescent cell antigen-like-containing domain protein 1/2 [K23354]
* LIMS2 (108409809): LIM and senescent cell antigen-like-containing domain protein 1/2 [K23354]
* FRAS1 (108402373): extracellular matrix organizing protein FRAS1 isoform X1 [K23379]
* FREM1 (108394368): FRAS1-related extracellular matrix protein 1 isoform X1 [K23380]
* FREM2 (108410062): FRAS1-related extracellular matrix protein 2 [K23380]
* FLNB (108394917): filamin-B isoform X3 [K27392]
* 118969555: filamin-B [K27392]

This pathway is Integrin signaling - Manis javanica (Malayan pangolin).
KEGG pathway mjv04518
